L-threonine biosynthesis in Ganoderma sinense ZZ0214-1

Class: Amino-acid biosynthesis. Proteins placed by automatic annotation (unreviewed entries).

Sub-pathway: L-threonine from L-aspartate
Step 2 of 5: aspartate-semialdehyde dehydrogenase (EC 1.2.1.11). Genes: GSI_01313 (A0A2G8SV29)
  L-aspartate 4-semialdehyde + phosphate + NADP(+) = 4-phospho-L-aspartate + NADPH + H(+) [RHEA:24284]
Step 3 of 5: homoserine dehydrogenase (EC 1.1.1.3). Genes: GSI_14389 (A0A2G8RNK3)
  L-homoserine + NADP(+) = L-aspartate 4-semialdehyde + NADPH + H(+) [RHEA:15761]
Step 4 of 5: homoserine kinase (EC 2.7.1.39). Genes: GSI_07084 (A0A2G8SAX4)
  L-homoserine + ATP = O-phospho-L-homoserine + ADP + H(+) [RHEA:13985]

Not placed at a step:
Other members. Genes: GSI_07200 (A0A2G8S9R2)
